L-proline degradation into L-glutamate in Planotetraspora kaengkrachanensis

Class: Amino-acid degradation. Proteins placed by automatic annotation (unreviewed entries).

Sub-pathway: L-glutamate from L-proline
Step 1 of 2: proline dehydrogenase (EC 1.5.5.2). Genes: putA_1 (Pka01_00220, A0A8J3LUB0)
  L-proline + a quinone = (S)-1-pyrroline-5-carboxylate + a quinol + H(+) [RHEA:23784]
Step 2 of 2: L-glutamate gamma-semialdehyde dehydrogenase (EC 1.2.1.88). Genes: putA_2 (Pka01_00230, A0A8J3M0N0)
  L-glutamate 5-semialdehyde + NAD(+) + H2O = L-glutamate + NADH + 2 H(+) [RHEA:30235]
